IMP biosynthesis via de novo pathway in Streptomyces hoynatensis

Class: Purine metabolism. Proteins placed by automatic annotation (unreviewed entries).

Sub-pathway: IMP from 5-formamido-1-(5-phospho-D-ribosyl)imidazole-4-carboxamide
Step 1 of 1: IMP cyclohydrolase (EC 3.5.4.10); phosphoribosylaminoimidazolecarboxamide formyltransferase (EC 2.1.2.3). Genes: purH (D7294_01195, A0A3A9ZEH6)
  IMP + H2O = 5-formamido-1-(5-phospho-D-ribosyl)imidazole-4-carboxamide [RHEA:18445]
  (6R)-10-formyltetrahydrofolate + 5-amino-1-(5-phospho-beta-D-ribosyl)imidazole-4-carboxamide = 5-formamido-1-(5-phospho-D-ribosyl)imidazole-4-carboxamide + (6S)-5,6,7,8-tetrahydrofolate [RHEA:22192]

Sub-pathway: N(1)-(5-phospho-D-ribosyl)glycinamide from 5-phospho-alpha-D-ribose 1-diphosphate
Step 1 of 2: amidophosphoribosyltransferase (EC 2.4.2.14). Genes: purF (D7294_21360, A0A3A9YTY8)
  5-phospho-beta-D-ribosylamine + L-glutamate + diphosphate = 5-phospho-alpha-D-ribose 1-diphosphate + L-glutamine + H2O [RHEA:14905]
Step 2 of 2: phosphoribosylamine--glycine ligase (EC 6.3.4.13). Genes: purD (D7294_21425, A0A3A9YU30)
  5-phospho-beta-D-ribosylamine + glycine + ATP = N(1)-(5-phospho-beta-D-ribosyl)glycinamide + ADP + phosphate + H(+) [RHEA:17453]

Sub-pathway: N(2)-formyl-N(1)-(5-phospho-D-ribosyl)glycinamide from N(1)-(5-phospho-D-ribosyl)glycinamide (10-formyl THF route)
Step 1 of 1: phosphoribosylglycinamide formyltransferase 1 (EC 2.1.2.2). Genes: purN (D7294_01190, A0A3A9ZET2)
  N(1)-(5-phospho-beta-D-ribosyl)glycinamide + (6R)-10-formyltetrahydrofolate = N(2)-formyl-N(1)-(5-phospho-beta-D-ribosyl)glycinamide + (6S)-5,6,7,8-tetrahydrofolate + H(+) [RHEA:15053]

Sub-pathway: 5-amino-1-(5-phospho-D-ribosyl)imidazole from N(2)-formyl-N(1)-(5-phospho-D-ribosyl)glycinamide
Step 1 of 2: phosphoribosylformylglycinamidine synthase (EC 6.3.5.3). Genes: purS (D7294_21390, A0A3A9YU24), purL (D7294_21380, A0A3A9YWE1)
  N(2)-formyl-N(1)-(5-phospho-beta-D-ribosyl)glycinamide + L-glutamine + ATP + H2O = 2-formamido-N(1)-(5-O-phospho-beta-D-ribosyl)acetamidine + L-glutamate + ADP + phosphate + H(+) [RHEA:17129]
Step 1 of 2: phosphoribosylformylglycinamidine synthase (EC 6.3.5.3); glutaminase (EC 3.5.1.2). Genes: purQ (D7294_21385, A0A3A9YWD9)
  N(2)-formyl-N(1)-(5-phospho-beta-D-ribosyl)glycinamide + L-glutamine + ATP + H2O = 2-formamido-N(1)-(5-O-phospho-beta-D-ribosyl)acetamidine + L-glutamate + ADP + phosphate + H(+) [RHEA:17129]
  L-glutamine + H2O = L-glutamate + NH4(+) [RHEA:15889]
Step 2 of 2: phosphoribosylformylglycinamidine cyclo-ligase (EC 6.3.3.1). Genes: purM (D7294_21355, A0A3A9YTY1)
  2-formamido-N(1)-(5-O-phospho-beta-D-ribosyl)acetamidine + ATP = 5-amino-1-(5-phospho-beta-D-ribosyl)imidazole + ADP + phosphate + H(+) [RHEA:23032]

Sub-pathway: 5-amino-1-(5-phospho-D-ribosyl)imidazole-4-carboxylate from 5-amino-1-(5-phospho-D-ribosyl)imidazole (N5-CAIR route)
Step 1 of 2: 5-(carboxyamino)imidazole ribonucleotide synthase (EC 6.3.4.18). Genes: purK (D7294_27995, A0A3A9YMQ7)
  5-amino-1-(5-phospho-beta-D-ribosyl)imidazole + hydrogencarbonate + ATP = 5-carboxyamino-1-(5-phospho-D-ribosyl)imidazole + ADP + phosphate + 2 H(+) [RHEA:19317]
Step 2 of 2: 5-(carboxyamino)imidazole ribonucleotide mutase (EC 5.4.99.18). Genes: purE (D7294_28000, A0A3A9YPI2)
  5-carboxyamino-1-(5-phospho-D-ribosyl)imidazole + H(+) = 5-amino-1-(5-phospho-D-ribosyl)imidazole-4-carboxylate [RHEA:13193]

Sub-pathway: 5-amino-1-(5-phospho-D-ribosyl)imidazole-4-carboxamide from 5-amino-1-(5-phospho-D-ribosyl)imidazole-4-carboxylate
Step 1 of 2: phosphoribosylaminoimidazolesuccinocarboxamide synthase (EC 6.3.2.6). Genes: purC (D7294_21410, A0A3A9YUC8)
  5-amino-1-(5-phospho-D-ribosyl)imidazole-4-carboxylate + L-aspartate + ATP = (2S)-2-[5-amino-1-(5-phospho-beta-D-ribosyl)imidazole-4-carboxamido]succinate + ADP + phosphate + 2 H(+) [RHEA:22628]
Step 2 of 2: adenylosuccinate lyase (EC 4.3.2.2). Genes: D7294_07080 (A0A3A9Z9P5)
  N(6)-(1,2-dicarboxyethyl)-AMP = fumarate + AMP [RHEA:16853]
  (2S)-2-[5-amino-1-(5-phospho-beta-D-ribosyl)imidazole-4-carboxamido]succinate = 5-amino-1-(5-phospho-beta-D-ribosyl)imidazole-4-carboxamide + fumarate [RHEA:23920]

Sub-pathway: formate from 10-formyl-5,6,7,8-tetrahydrofolate
Step 1 of 1: formyltetrahydrofolate deformylase (EC 3.5.1.10). Genes: purU (D7294_14465, A0A3A9YZS6)
  (6R)-10-formyltetrahydrofolate + H2O = (6S)-5,6,7,8-tetrahydrofolate + formate + H(+) [RHEA:19833]
